Organism: Propioniciclava tarda. Proteins placed by automatic annotation (unreviewed entries).

Other members. Genes: ET996_00555 (A0A4Q9KNQ8)

Pathway: glycosylphosphatidylinositol-anchor biosynthesis (glycolipid biosynthesis) in Propioniciclava tarda.
